# COX5B
Organism: Homo sapiens
Evidence: text mining, prediction, high-throughput screens or automatic expansion of pathway diagrams; not curated as such by hand
Identifier: P10606
Protein name: Cytochrome c oxidase subunit 5B, mitochondrial

Text-mined or predicted regulation:
- SP1 (Transcription factor Sp1) induces transcription of COX5B [ExTRI; PMID 8382696]
- USF2 (Upstream stimulatory factor 2) induces transcription of COX5B [ExTRI; PMID 11118624]
- Transcription factors without a cited paper, each regulates transcription of COX5B: CTCF, ETS1, FOXP1, SPI1, TFAP2C, ZNF263 [PAZAR, DoRothEA confidence D]; EGR1 [ENCODE-proximal, PAZAR, DoRothEA confidence D]; ELF5 [ReMap, DoRothEA confidence D]